Organism: Sus scrofa
Source: Rat Genome Database Pathway Ontology annotations
Evidence codes: ISO sequence orthology

Genes annotated directly (3):
- SPCS1 (signal peptidase complex subunit 1): ISO from SMPDB
- BTD (biotinidase): ISO from SMPDB
- HLCS (holocarboxylase synthetase): ISO from SMPDB

Pathway: biotin metabolic pathway
Those metabolic reactions involved in the synthesis, utilization and/or degradation of biotin, also known as vitamin B7 or H, a water-soluble vitamin. Biotin assists in various metabolic reactions and processes.
Identifier: PW:0000139
Parent terms: is a metabolic pathway of cofactors, vitamins, nutrients
